# Galactose metabolism - Pantoea alfalfae
KEGG pathway palf00052
Organism: Pantoea alfalfae (Prokaryotes > Bacteria > Enterobacteria > Pantoea)
Genes are placed on KEGG's reference pathway by orthology. The organism may not use every step.
Class: Metabolism > Carbohydrate metabolism

Galactose degradation, Leloir pathway, galactose => alpha-D-glucose-1P (module M00632, complete in this genome)
1. D-Galactose <=> alpha-D-Galactose (R10619, EC 5.1.3.3). Catalysed by aldose 1-epimerase: galM (K6R05_13310).
2. alpha-D-Galactose => alpha-D-Galactose 1-phosphate. ATP + alpha-D-Galactose <=> ADP + alpha-D-Galactose 1-phosphate (R01092, EC 2.7.1.6). Catalysed by galactokinase: galK (K6R05_13305).
3. alpha-D-Galactose 1-phosphate + UDP-glucose <=> UDP-alpha-D-galactose + D-Glucose 1-phosphate. UDP-glucose + alpha-D-Galactose 1-phosphate <=> D-Glucose 1-phosphate + UDP-alpha-D-galactose (R00955, EC 2.7.7.12). Catalysed by UDPglucose--hexose-1-phosphate uridylyltransferase: galT (K6R05_13300).
4. UDP-alpha-D-galactose <=> UDP-glucose. UDP-glucose <=> UDP-alpha-D-galactose (R00291, EC 5.1.3.2). Catalysed by UDP-glucose 4-epimerase: galE (K6R05_06705).

Further reactions
- D-Tagatose 6-phosphate <=> D-Tagatose 1,6-bisphosphate. D-Tagatose 6-phosphate + ATP <=> D-Tagatose 1,6-bisphosphate + ADP (R03236, EC 2.7.1.11). Catalysed by 6-phosphofructokinase 1: pfkA (K6R05_00755), K6R05_09860.
- D-Tagatose 6-phosphate <=> D-Tagatose 1,6-bisphosphate. CTP + D-Tagatose 6-phosphate <=> CDP + D-Tagatose 1,6-bisphosphate (R03237, EC 2.7.1.11). Catalysed by 6-phosphofructokinase 1: pfkA, K6R05_09860.
- D-Tagatose 6-phosphate <=> D-Tagatose 1,6-bisphosphate. UTP + D-Tagatose 6-phosphate <=> UDP + D-Tagatose 1,6-bisphosphate (R03238, EC 2.7.1.11). Catalysed by 6-phosphofructokinase 1: pfkA, K6R05_09860.
- D-Tagatose 6-phosphate <=> D-Tagatose 1,6-bisphosphate. ITP + D-Tagatose 6-phosphate <=> IDP + D-Tagatose 1,6-bisphosphate (R03239, EC 2.7.1.11). Catalysed by 6-phosphofructokinase 1: pfkA, K6R05_09860.
- D-Galactose <=> D-Tagatose (R13545, EC 5.3.1.4). Catalysed by L-arabinose isomerase: araA (K6R05_10075).
- Lactose => alpha-D-Glucose + D-Galactose. Lactose + H2O <=> alpha-D-Glucose + D-Galactose (R01678, EC 3.2.1.23). Catalysed by beta-galactosidase: K6R05_14620.
- alpha-D-Glucose <=> alpha-D-Glucose 6-phosphate. ATP + alpha-D-Glucose <=> ADP + alpha-D-Glucose 6-phosphate (R01786, EC 2.7.1.2). Catalysed by glucokinase: glk (K6R05_05635).
- Galactan => D-Galactose. Galactan + H2O <=> D-Galactose + Galactan (R01105, EC 3.2.1.23). Catalysed by beta-galactosidase: K6R05_14620; beta-galactosidase: K6R05_19365.
- Sucrose => D-Glucose + D-Fructose. Sucrose + H2O <=> D-Fructose + D-Glucose (R00801, EC 3.2.1.20, 3.2.1.26). Catalysed by alpha-glucosidase: K6R05_03345; beta-fructofuranosidase: K6R05_20205.
- Raffinose => Melibiose. Raffinose + H2O <=> Melibiose + D-Fructose (R02410, EC 3.2.1.26). Catalysed by beta-fructofuranosidase: K6R05_20205.
- Stachyose => D-Gal alpha 1->6D-Gal alpha 1->6D-Glucose. Stachyose + H2O <=> D-Gal alpha 1->6D-Gal alpha 1->6D-Glucose + D-Fructose (R03635, EC 3.2.1.26). Catalysed by beta-fructofuranosidase: K6R05_20205.
- D-Glucose 1-phosphate <=> UDP-glucose. UTP + D-Glucose 1-phosphate <=> Diphosphate + UDP-glucose (R00289, EC 2.7.7.9). Catalysed by UTP--glucose-1-phosphate uridylyltransferase: galF (K6R05_06700), galU (K6R05_08635).
- D-Glucose 1-phosphate <=> alpha-D-Glucose 6-phosphate (R00959, EC 5.4.2.2). Catalysed by phosphoglucomutase: pgm (K6R05_13545).

Modules complete in this genome
- Galactose degradation, Leloir pathway, galactose => alpha-D-glucose-1P (M00632)
- UDP-Gal biosynthesis, Gal => UDP-Gal (M00554)
